beta-Lactam resistance - Haemophilus seminalis
KEGG pathway hsem01501
Organism: Haemophilus seminalis (Prokaryotes > Bacteria > other Gammaproteobacteria > Haemophilus)
The steps and any description are KEGG's general ones. This genome's genes are matched to them by orthology.
Class: Human Diseases > Drug resistance: antimicrobial

## Interactions and regulation (reference wiring, genes placed by orthology)
  beta-Lactam antibiotics inhibits L3077_00515 [mrcA], mrdA, L3077_08280 [ftsI] and the complex of L3077_03740 [acrB] + L3077_03735 [acrA].
  beta-Lactam antibiotics indirectly activates L3077_01065 [ampG].
  L3077_01065 [ampG] indirectly activates nagZ.
  L3077_03730 [acrR] represses expression of L3077_03735 [acrA] and L3077_03740 [acrB].

## Genes
  L3077_01065: MFS transporter [K08218]
  nagZ (L3077_09095): beta-N-acetylhexosaminidase [K01207; EC 3.2.1.52]
  L3077_03730: TetR/AcrR family transcriptional regulator [K18136]
  L3077_03735: efflux RND transporter periplasmic adaptor subunit [K03585]
  L3077_03740: efflux RND transporter permease subunit [K18138]
  L3077_00515: penicillin-binding protein 1A [K05366; EC 2.4.99.28, 3.4.16.4]
  mrdA (L3077_04935): penicillin-binding protein 2 [K05515; EC 3.4.16.4]
  L3077_08280: peptidoglycan synthase [K03587; EC 3.4.16.4]
